LPS lipid A biosynthesis in Amaricoccus solimangrovi

Class: Bacterial outer membrane biogenesis. Proteins placed by automatic annotation (unreviewed entries).

Member: UDP-N-acetylglucosamine diphosphorylase (EC 2.7.7.23); glucosamine-1-phosphate N-acetyltransferase (EC 2.3.1.157). Genes: glmU (FJM51_17565, A0A501WFB9)
  N-acetyl-alpha-D-glucosamine 1-phosphate + UTP + H(+) = UDP-N-acetyl-alpha-D-glucosamine + diphosphate [RHEA:13509]
  alpha-D-glucosamine 1-phosphate + acetyl-CoA = N-acetyl-alpha-D-glucosamine 1-phosphate + CoA + H(+) [RHEA:13725]
Member: UDP-3-O-(3-hydroxymyristoyl)glucosamine N-acyltransferase (EC 2.3.1.191). Genes: lpxD (FJM51_09445, A0A501WNY9)
  a UDP-3-O-[(3R)-3-hydroxyacyl]-alpha-D-glucosamine + a (3R)-hydroxyacyl-[ACP] = a UDP-2-N,3-O-bis[(3R)-3-hydroxyacyl]-alpha-D-glucosamine + holo-[ACP] + H(+) [RHEA:53836]
